Organism: Paracoccus methylarcula. Proteins placed by automatic annotation (unreviewed entries).

Member: glycerol-3-phosphate dehydrogenase [NAD(P)(+)] (EC 1.1.1.94); glycerol-3-phosphate dehydrogenase (NAD(+)) (EC 1.1.1.8). Genes: gpsA (A7A09_005605, A0A422QYZ7)
  sn-glycerol 3-phosphate + NAD(+) = dihydroxyacetone phosphate + NADH + H(+) [RHEA:11092]
  sn-glycerol 3-phosphate + NADP(+) = dihydroxyacetone phosphate + NADPH + H(+) [RHEA:11096]

Pathway: glycerophospholipid metabolism (membrane lipid metabolism) in Paracoccus methylarcula.
